# Butanoate metabolism - Corynebacterium riegelii
KEGG pathway crie00650
Organism: Corynebacterium riegelii (Prokaryotes > Bacteria > Actinomycetota > Corynebacterium)
Derived from the reference map by orthology, which does not show that the pathway is active here.
Only part of this genome's gene assignments is listed here.
Class: Metabolism > Carbohydrate metabolism

## GABA (gamma-Aminobutyrate) shunt (module M00027, partly present)
1. L-Glutamate => 4-Aminobutanoate. Reaction R00261.
2. 4-Aminobutanoate <=> Succinate semialdehyde. 4-Aminobutanoate + 2-Oxoglutarate <=> Succinate semialdehyde + L-Glutamate (R01648, EC 2.6.1.19). Catalysed by 4-aminobutyrate aminotransferase / (S)-3-amino-2-methylpropionate transaminase / 5-aminovalerate transaminase: AK829_01300.
3. Succinate semialdehyde => Succinate. Succinate semialdehyde + NAD+ + H2O <=> Succinate + NADH + H+ (R00713, EC 1.2.1.16). Catalysed by succinate-semialdehyde dehydrogenase / glutarate-semialdehyde dehydrogenase: AK829_01070, gabD2 (AK829_02275). Alternatively: Succinate semialdehyde + NADP+ + H2O <=> Succinate + NADPH + H+ (R00714, EC 1.2.1.16, 1.2.1.79). Catalysed by succinate-semialdehyde dehydrogenase / glutarate-semialdehyde dehydrogenase: AK829_01070, gabD2.

## Further reactions
  Acetyl-CoA <=> Acetoacetyl-CoA. 2 Acetyl-CoA <=> CoA + Acetoacetyl-CoA (R00238, EC 2.3.1.9). Catalysed by acetyl-CoA C-acetyltransferase: AK829_10800.
  Acetoacetate <=> Acetoacetyl-CoA. Succinyl-CoA + Acetoacetate <=> Succinate + Acetoacetyl-CoA (R00410, EC 2.8.3.5). Catalysed by 3-oxoacid CoA-transferase subunit A: AK829_10810; 3-oxoacid CoA-transferase subunit B: AK829_10815.
  Succinate <=> Fumarate. Quinone + Succinate <=> Hydroquinone + Fumarate (R02164, EC 1.3.5.1). Catalysed by succinate dehydrogenase flavoprotein subunit: sdhA (AK829_08845); succinate dehydrogenase iron-sulfur subunit: AK829_08840; succinate dehydrogenase cytochrome b subunit: AK829_08850.
  Pyruvate => Acetyl-CoA. Acetyl-CoA + Formate <=> CoA + Pyruvate (R00212, EC 2.3.1.54). Catalysed by formate C-acetyltransferase: AK829_03635.
  Pyruvate => (S)-2-Acetolactate. (S)-2-Acetolactate + CO2 <=> 2 Pyruvate (R00226, EC 2.2.1.6). Catalysed by acetolactate synthase I/II/III large subunit: AK829_04340; acetolactate synthase I/III small subunit: AK829_04335.
  (S)-2-Acetolactate => (R)-Acetoin. (S)-2-Acetolactate <=> (R)-Acetoin + CO2 (R02948, EC 4.1.1.5). Catalysed by acetolactate decarboxylase: AK829_07215.
  (R)-Acetoin <=> (R,R)-Butane-2,3-diol. (R,R)-Butane-2,3-diol + NAD+ <=> (R)-Acetoin + NADH + H+ (R02946, EC 1.1.1.4). Catalysed by meso-butanediol dehydrogenase / (S,S)-butanediol dehydrogenase / diacetyl reductase: AK829_07195.
  Diacetyl => (R)-Acetoin. (R)-Acetoin + NAD+ <=> Diacetyl + NADH + H+ (R02855, EC 1.1.1.303). Catalysed by meso-butanediol dehydrogenase / (S,S)-butanediol dehydrogenase / diacetyl reductase: AK829_07195.
  Diacetyl => (S)-Acetoin. Diacetyl + NADH + H+ <=> (S)-Acetoin + NAD+ (R09078, EC 1.1.1.304). Catalysed by meso-butanediol dehydrogenase / (S,S)-butanediol dehydrogenase / diacetyl reductase: AK829_07195.
  (S)-Acetoin <=> (S,S)-Butane-2,3-diol. (S,S)-Butane-2,3-diol + NAD+ <=> (S)-Acetoin + NADH + H+ (R03707, EC 1.1.1.76). Catalysed by meso-butanediol dehydrogenase / (S,S)-butanediol dehydrogenase / diacetyl reductase: AK829_07195.
  Crotonoyl-CoA <=> (S)-3-Hydroxybutanoyl-CoA. (S)-3-Hydroxybutanoyl-CoA <=> Crotonoyl-CoA + H2O (R03026, EC 4.2.1.17). Catalysed by enoyl-CoA hydratase: AK829_03520.
  Succinyl-CoA <=> Succinate. Succinyl-CoA + Acetate <=> Acetyl-CoA + Succinate (R10343, EC 2.8.3.18). Catalysed by succinyl-CoA:acetate CoA-transferase: AK829_12020.
  meso-2,3-Butanediol <=> (R)-Acetoin. meso-2,3-Butanediol + NAD+ <=> (R)-Acetoin + NADH + H+ (R10505, EC 1.1.1.-). Catalysed by meso-butanediol dehydrogenase / (S,S)-butanediol dehydrogenase / diacetyl reductase: AK829_07195.
